Chlorella Ohadii GEM (fayazsoleymani/c_ohadii_GEM): aliphatic glucosinolate biosynthesis, side chain elongation cycle
Organism: Chlorella ohadii
5 reactions and 4 genes.
The model file names no subsystems; reactions are grouped by the subsystem or pathway that their identifiers have in BiGG, VMH, KEGG or MetaCyc, so a group may be only a fragment of its pathway.

- acetyl-CoA [cytoplasm] + 9-(methylsulfanyl)-2-oxononanoate [cytoplasm] + H2O [cytoplasm] => pmet_RXNQT-4175 [0]. 2-(7'-methylthio)heptylmalate synthase (EC 2.3.3.17), encoded by KAI7837049.1 or KAI7837050.1. KEGG R08644.
- acetyl-CoA [cytoplasm] + 8-(methylsulfanyl)-2-oxooctanoate [cytoplasm] + H2O [cytoplasm] => pmet_RXNQT-4172 [0]. 2-(6'-methylthio)hexylmalate synthase (EC 2.3.3.17), encoded by KAI7837049.1 or KAI7837050.1. KEGG R08640.
- acetyl-CoA [cytoplasm] + 7-(methylsulfanyl)-2-oxoheptanoate [cytoplasm] + H2O [cytoplasm] => pmet_RXNQT-4169 [0]. 2-(5'-methylthio)pentylmalate synthase (EC 2.3.3.17), encoded by KAI7837049.1 or KAI7837050.1. KEGG R08631.
- acetyl-CoA [cytoplasm] + H2O [cytoplasm] + 6-(methylsulfanyl)-2-oxohexanoate [cytoplasm] => pmet_RXNQT-4166 [0]. 2-(4'-methylthio)butylmalate synthase (EC 2.3.3.17), encoded by KAI7837049.1 or KAI7837050.1. KEGG R08627.
- acetyl-CoA [cytoplasm] + H2O [cytoplasm] + 5-(methylsulfanyl)-2-oxopentanoate [cytoplasm] => pmet_RXNQT-4163 [0]. 2-(3'-methylthio)propylmalate synthase (EC 2.3.3.17), encoded by KAI7837048.1 or KAI7837050.1 or KAI7837049.1 or KAI7845120.1. KEGG R08623.